One subsystem of EMBL GEMs Salinarimonas rosea DSM 21201, a genome-scale metabolic model of Salinarimonas rosea DSM 21201: 21 reactions and 25 genes.
The model file names no subsystems; reactions are grouped by the subsystem or pathway that their identifiers have in BiGG, VMH, KEGG or MetaCyc, so a group may be only a fragment of its pathway.

1. Aspartate carbamoyltransferase, EC 2.1.3.2
   L-Aspartate + Carbamoyl phosphate → N-Carbamoyl-L-aspartate + H+ + Phosphate  (cytosol)
   Genes: WP_029029591.1 or WP_052340895.1

2. Dihydroorotase, EC 3.5.2.3
   (S)-Dihydroorotate + H2O ⇌ N-Carbamoyl-L-aspartate + H+  (cytosol)
   Genes: WP_029029593.1 or WP_029031227.1

3. CTP synthase (glutamine), EC 6.3.4.2
   ATP + L-Glutamine + H2O + UTP → ADP + CTP + L-Glutamate + 2 H+ + Phosphate  (cytosol)
   Genes: WP_029030147.1

4. Dihydoorotic acid dehydrogenase  irreversible, EC 1.3.99.11
   (S)-Dihydroorotate + O2 → Hydrogen peroxide + Orotate  (cytosol)
   Genes: WP_029031231.1 and WP_029031232.1

5. Orotate phosphoribosyltransferase, EC 2.4.2.10
   Orotidine 5'-phosphate + Diphosphate ⇌ Orotate + 5-Phospho-alpha-D-ribose 1-diphosphate  (cytosol)
   Genes: WP_084327533.1

6. Glutamine phosphoribosyldiphosphate amidotransferase, EC 2.4.2.14
   L-Glutamine + H2O + 5-Phospho-alpha-D-ribose 1-diphosphate → L-Glutamate + Diphosphate + 5-Phospho-beta-D-ribosylamine  (cytosol)
   Genes: WP_029029758.1 or WP_052341847.1

7. Phosphoribosylglycinamide synthase, EC 6.3.4.13
   ATP + Glycine + 5-Phospho-beta-D-ribosylamine ⇌ ADP + N1-(5-Phospho-D-ribosyl)glycinamide + H+ + Phosphate  (cytosol)
   Genes: WP_029031696.1 or WP_052341092.1

8. Phosphoribosylglycinamide formyltransferase, EC 2.1.2.2
   10-Formyltetrahydrofolate + N1-(5-Phospho-D-ribosyl)glycinamide ⇌ N2-Formyl-N1-(5-phospho-D-ribosyl)glycinamide + H+ + 5,6,7,8-Tetrahydrofolate  (cytosol)
   Genes: WP_043539260.1

9. Phosphoribosylformylglycinamidine synthase, EC 6.3.5.3
   ATP + N2-Formyl-N1-(5-phospho-D-ribosyl)glycinamide + L-Glutamine + H2O → ADP + 2-(Formamido)-N1-(5-phospho-D-ribosyl)acetamidine + L-Glutamate + H+ + Phosphate  (cytosol)
   Genes: WP_029032585.1 or WP_029032605.1 or (WP_029032585.1 and WP_029032605.1)

10. Phosphoribosylaminoimidazole synthase, EC 6.3.3.1
   ATP + 2-(Formamido)-N1-(5-phospho-D-ribosyl)acetamidine → ADP + 5-amino-1-(5-phospho-D-ribosyl)imidazole + 2 H+ + Phosphate  (cytosol)
   Genes: WP_052341092.1

11. Phosphoribosylaminoimidazolecarboxamide formyltransferase, EC 2.1.2.3
   10-Formyltetrahydrofolate + 5-Amino-1-(5-Phospho-D-ribosyl)imidazole-4-carboxamide ⇌ 5-Formamido-1-(5-phospho-D-ribosyl)imidazole-4-carboxamide + 5,6,7,8-Tetrahydrofolate  (cytosol)
   Genes: WP_029032444.1

12. IMP cyclohydrolase, EC 3.5.4.10
   H2O + IMP ⇌ 5-Formamido-1-(5-phospho-D-ribosyl)imidazole-4-carboxamide  (cytosol)
   Genes: WP_029032444.1

13. Orotidine-5'-phosphate decarboxylase, EC 4.1.1.23
   H+ + Orotidine 5'-phosphate → CO2 + UMP  (cytosol)
   Genes: WP_029029589.1

14. Phosphoribosylaminoimidazolesuccinocarboxamide synthase, EC 6.3.2.6
   5-amino-1-(5-phospho-D-ribosyl)imidazole-4-carboxylate + L-Aspartate + ATP → (S)-2-[5-Amino-1-(5-phospho-D-ribosyl)imidazole-4-carboxamido]succinate + ADP + H+ + Phosphate  (cytosol)
   Genes: WP_029031503.1

15. Adenylosuccinate lyase, EC 4.3.2.2
   (S)-2-[5-Amino-1-(5-phospho-D-ribosyl)imidazole-4-carboxamido]succinate ⇌ 5-Amino-1-(5-Phospho-D-ribosyl)imidazole-4-carboxamide + Fumarate  (cytosol)
   Genes: WP_029031716.1

16. Adenylsuccinate lyase, EC 4.3.2.2
   N6-(1,2-Dicarboxyethyl)-AMP ⇌ AMP + Fumarate  (cytosol)
   Genes: WP_029031716.1

17. Adenylosuccinate synthase, EC 6.3.4.4
   L-Aspartate + GTP + IMP → N6-(1,2-Dicarboxyethyl)-AMP + GDP + 2 H+ + Phosphate  (cytosol)
   Genes: WP_029029342.1

18. GMP reductase, EC 1.7.1.7
   GMP + 2 H+ + NADPH → IMP + NADP+ + Ammonium  (cytosol)
   Genes: WP_029031561.1

19. IMP dehydrogenase, EC 1.1.1.205
   H2O + IMP + NAD+ → H+ + NADH + Xanthosine 5'-phosphate  (cytosol)
   Genes: WP_029029269.1 or WP_029030837.1

20. GMP synthase, EC 6.3.5.2
   ATP + Ammonium + Xanthosine 5'-phosphate → AMP + GMP + 2 H+ + Diphosphate  (cytosol)
   Genes: WP_029029935.1 or WP_084327690.1

21. GMP synthase, EC 6.3.5.2
   ATP + L-Glutamine + H2O + Xanthosine 5'-phosphate → AMP + L-Glutamate + GMP + 2 H+ + Diphosphate  (cytosol)
   Genes: WP_029029935.1 or WP_084327690.1

Genes: WP_029031716.1, WP_029029342.1, WP_029032444.1, WP_029029591.1, WP_052340895.1, WP_029030147.1, WP_029031231.1, WP_029031232.1, WP_029029593.1, WP_029031227.1, WP_043539260.1, WP_029029758.1, WP_052341847.1, WP_029031561.1, WP_029029935.1, WP_084327690.1, WP_029029269.1, WP_029030837.1, WP_029029589.1, WP_084327533.1, WP_029031696.1, WP_052341092.1, WP_029031503.1, WP_029032585.1, WP_029032605.1

Subsystem: Purine and Pyrimidine Biosynthesis